A KEGG organism pathway
Organism: Myroides sp. A21 (Prokaryotes > Bacteria > Bacteroidota > Myroides)
Derived from the reference map by orthology, which does not show that the pathway is active here.

[Reactions]
  2-Oxo-3-hydroxy-4-phosphobutanoate <=> O-Phospho-4-hydroxy-L-threonine. O-Phospho-4-hydroxy-L-threonine + 2-Oxoglutarate <=> 2-Oxo-3-hydroxy-4-phosphobutanoate + L-Glutamate (R05085, EC 2.6.1.52). Catalysed by phosphoserine aminotransferase: serC (MYRA21_2151).
  3-Amino-2-oxopropyl phosphate => Pyridoxine phosphate. 3-Amino-2-oxopropyl phosphate + 1-Deoxy-D-xylulose 5-phosphate <=> Pyridoxine phosphate + Orthophosphate + 2 H2O (R05838, EC 2.6.99.2). Catalysed by pyridoxine 5-phosphate synthase: pdxJ (MYRA21_1745).
  Pyridoxine phosphate => Pyridoxal phosphate. Pyridoxine phosphate + Oxygen <=> Hydrogen peroxide + Pyridoxal phosphate (R00278, EC 1.4.3.5). Catalysed by pyridoxamine 5'-phosphate oxidase: pdxH (MYRA21_3525).
  O-Phospho-4-hydroxy-L-threonine => 4-Hydroxy-L-threonine. O-Phospho-4-hydroxy-L-threonine + H2O <=> 4-Hydroxy-L-threonine + Orthophosphate (R05086, EC 4.2.3.1). Catalysed by threonine synthase: thrC (MYRA21_2672).
  Pyridoxal => Pyridoxal phosphate. ATP + Pyridoxal <=> ADP + Pyridoxal phosphate (R00174, EC 2.7.1.35). Catalysed by pyridoxine kinase: pdxK (MYRA21_2316).
  Pyridoxine <=> Pyridoxal. Pyridoxine + Oxygen <=> Pyridoxal + Hydrogen peroxide (R01711, EC 1.4.3.5). Catalysed by pyridoxamine 5'-phosphate oxidase: pdxH.
  Pyridoxine => Pyridoxine phosphate. ATP + Pyridoxine <=> ADP + Pyridoxine phosphate (R01909, EC 2.7.1.35). Catalysed by pyridoxine kinase: pdxK.
  Pyridoxamine phosphate => Pyridoxal phosphate. Pyridoxamine phosphate + H2O + Oxygen <=> Pyridoxal phosphate + Ammonia + Hydrogen peroxide (R00277, EC 1.4.3.5). Catalysed by pyridoxamine 5'-phosphate oxidase: pdxH.
  Pyridoxamine <=> Pyridoxal. Pyridoxamine + H2O + Oxygen <=> Pyridoxal + Ammonia + Hydrogen peroxide (R01710, EC 1.4.3.5). Catalysed by pyridoxamine 5'-phosphate oxidase: pdxH.
  Pyridoxamine => Pyridoxamine phosphate. ATP + Pyridoxamine <=> ADP + Pyridoxamine phosphate (R02493, EC 2.7.1.35). Catalysed by pyridoxine kinase: pdxK.

This pathway is Vitamin B6 metabolism - Myroides sp. A21.
KEGG pathway myr00750
Class: Metabolism > Metabolism of cofactors and vitamins
